Organism: Durio zibethinus
Source: MapMan bin assignment (PLAZA 5.0)

Genes assigned to this bin (5):
Duzib093G1233, Duzib116G0639, Duzib205G0405, Duzib084G1165, Duzib068G0782

MapMan bin: Chromatin organisation > post-translational histone modification > histone deacetylation > HD1 histone deacetylase family > class-I histone deacetylase activities > SNL-HDA19 histone deacetylase complex > associated component SAP30
Identifier: 12.3.2.1.1.2.4
Parent bin: Chromatin organisation > post-translational histone modification > histone deacetylation > HD1 histone deacetylase family > class-I histone deacetylase activities > SNL-HDA19 histone deacetylase complex
